# Protein translocation > mitochondrion > outer mitochondrion membrane SAM insertion system

Organism: Coffea canephora
Source: MapMan bin assignment (PLAZA 5.0)

Protein translocation > mitochondrion > outer mitochondrion membrane SAM insertion system > component SAM/Tob55 (1):
- Cc02_g06150

Protein translocation > mitochondrion > outer mitochondrion membrane SAM insertion system > component Metaxin (1):
- Cc06_g22600

Identifier: 23.2.2
Parent bin: Protein translocation > mitochondrion
Child terms with annotated genes: Protein translocation > mitochondrion > outer mitochondrion membrane SAM insertion system > component SAM/Tob55 (1); Protein translocation > mitochondrion > outer mitochondrion membrane SAM insertion system > component Metaxin (1)
